L-proline degradation into L-glutamate in Roseivivax sediminis

Class: Amino-acid degradation. Proteins placed by automatic annotation (unreviewed entries).

Sub-pathway: L-glutamate from L-proline
Step 2 of 2: L-glutamate gamma-semialdehyde dehydrogenase (EC 1.2.1.88); proline dehydrogenase (EC 1.5.5.2). Genes: SAMN04515678_11232 (A0A1I2BXR4)
  L-glutamate 5-semialdehyde + NAD(+) + H2O = L-glutamate + NADH + 2 H(+) [RHEA:30235]
  L-proline + a quinone = (S)-1-pyrroline-5-carboxylate + a quinol + H(+) [RHEA:23784]
